Organism: Phialophora macrospora. Proteins placed by automatic annotation (unreviewed entries).

Sub-pathway: protoheme from protoporphyrin-IX
Step 1 of 1: protoporphyrin ferrochelatase (EC 4.98.1.1). Genes: PV04_03262 (A0A0D2E9T0)
  heme b + 2 H(+) = protoporphyrin IX + Fe(2+) [RHEA:22584]

Pathway: protoheme biosynthesis (porphyrin-containing compound metabolism) in Phialophora macrospora.
